Dimethylallyl diphosphate biosynthesis in Alkalibaculum bacchi

Class: Isoprenoid biosynthesis. Proteins placed by automatic annotation (unreviewed entries).

Sub-pathway: dimethylallyl diphosphate from (2E)-4-hydroxy-3-methylbutenyl diphosphate
Step 1 of 1: 4-hydroxy-3-methylbut-2-enyl diphosphate reductase (EC 1.17.7.4). Genes: ispH (DES36_11351, A0A366I2N0)
  isopentenyl diphosphate + 2 oxidized [2Fe-2S]-[ferredoxin] + H2O = (2E)-4-hydroxy-3-methylbut-2-enyl diphosphate + 2 reduced [2Fe-2S]-[ferredoxin] + 2 H(+) [RHEA:24488]
  dimethylallyl diphosphate + 2 oxidized [2Fe-2S]-[ferredoxin] + H2O = (2E)-4-hydroxy-3-methylbut-2-enyl diphosphate + 2 reduced [2Fe-2S]-[ferredoxin] + 2 H(+) [RHEA:24825]
